violaxanthin, antheraxanthin and zeaxanthin interconversion

Organism: Oryza punctata
Source: OpunctataCyc enzyme list, placed on PMN pathways by enzyme name (computationally predicted pathway/genome database)

Identifier: PWY-5945
Synonyms: xanthophyll cycle; VAZ cycle; violaxanthin, antheraxanthin and zeaxanthin cycle
Pathway class: C40 Carotenoid Biosynthesis; Metabolite Interconversion
Part of: superpathway of carotenoid biosynthesis in plants
Evidence in the reference record: computational, experimental
References: PMID 12237386

Summary (from the reference record of this pathway):
General information: Carotenoids with cyclic ends are integral constituents of plants, algae and cyanobacteria photosynthetic reaction centers. Animals, including humans, cannot synthesize carotenoids, although they are an essential source of retinoids and vitamin A. These isoprenoids pigments are lipid-soluble and are involved in a variety of functions including: protection against photooxidative stress through energy-dissipation of excess light absorbed by the antenna pigments; light-harvest for photosynthesis; the prominent lutein, as well as zeaxanthin, are involved in the reduction of cataract and macular degeneration; others are exploited as coloring agents in flowers and fruits to attract pollinators (and in industry as food colorant) and agents of seed dispersal; finally they are precursors for the plant growth hormone abscisic acid and vitamin A (for a succinct review of the applications of carotenoids, see [PMID 15012246]). Carotenoids are C40 isoprenoids which consist of eight isoprene units and can be divided in two major groups: carotene and xanthophylls. Carotenes are linear or cyclized hydrocarbons such as lycopene, α-carotene and β-carotene. Xanthophylls are oxygenated derivatives (epoxy, keto or hydroxyl groups) of carotenes; for example: lutein, zeaxanthin. The carotenoid composition varies from species to species; the concentration and composition of xanthophylls are affected by light intensity and the accumulation of specific carotenoids in fruit and flower chromoplasts is a highly, developmentally regulated process [PMID 12232210, 8485401]. Important carotenoids variations are observed during fruit ripening (for review, see [PMID 10205893]). Higher plant chloroplasts typically accumulate lutein, β-carotene, violaxanthin and neoxanthin in the thylakoid membrane-bound photosystems [PMID 1885603]. β-Carotene is generally found in the reaction center where it plays a critical photoprotective role by quenching triplet chlorophyll and singlet oxygen, and can undergo rapid degradation during photooxidation. Adjacent to the reaction centers, in the core complex proteins, β-carotene and lutein can be found [PMID 1885603, 8444169]. Finally, the surrounding antenna complexes contain xanthophylls (lutein, violaxanthin and neoxanthin) [PMID 1885603, 8444169]. In the chromoplasts of ripening fruits and flower petals, and in the chloroplasts of senescing leaves, the carotenoids are found in membranes or in oil bodies or other structures within the stroma. This pathway: The epoxidation reaction of the xanthophyll cycle consists of the conversion of zeaxanthin to antheraxanthin and violaxanthin and is carried out by the zeaxanthin epoxidase. The isolated cDNA for this enzyme from tobacco was used to identify potential epoxidases of other plants. It has been demonstrated that in Arabidopsis plants defective in osmotic stress-regulated gene induction the LOS6/ABA1 gene encodes a zeaxanthin epoxidase that functions in ABA biosynthesis [PMID 11779861].

Reactions in order:
1. H+ + antheraxanthin + L-ascorbate => zeaxanthin + dehydroascorbate + H2O (EC 1.10.99.3; RXN-7985)
   enzyme: violaxanthin de-epoxidase, encoded by OPUNC01G28730, OPUNC04G07970
   follows step 2
2. zeaxanthin + 2 reduced ferredoxin [iron-sulfur] cluster + 2 H+ + dioxygen => antheraxanthin + 2 oxidized ferredoxin [iron-sulfur] cluster + H2O (EC 1.14.13.90; RXN-7978)
   enzyme: zeaxanthin epoxidase, encoded by OPUNC08G14060, OPUNC11G01360, OPUNC02G21770, OPUNC04G10590, OPUNC04G12130, OPUNC04G23580
3. H+ + violaxanthin + L-ascorbate => antheraxanthin + dehydroascorbate + H2O (EC 1.10.99.3; RXN-7984)
   enzyme: violaxanthin de-epoxidase, encoded by OPUNC01G28730, OPUNC04G07970
   follows step 4
4. antheraxanthin + 2 reduced ferredoxin [iron-sulfur] cluster + 2 H+ + dioxygen => violaxanthin + 2 oxidized ferredoxin [iron-sulfur] cluster + H2O (EC 1.14.13.90; RXN-7979)
   enzyme: antheraxanthin epoxidase, encoded by OPUNC08G14060, OPUNC11G01360, OPUNC02G21770, OPUNC04G10590, OPUNC04G12130, OPUNC04G23580
   follows step 2

Genes (8): OPUNC01G28730, OPUNC04G07970, OPUNC08G14060, OPUNC11G01360, OPUNC02G21770, OPUNC04G10590, OPUNC04G12130, OPUNC04G23580
